EMBL GEMs Desulfococcus oleovorans Hxd3: Citric Acid Cycle
Organism: Desulfococcus oleovorans Hxd3
8 reactions and 10 genes.
The model file names no subsystems; reactions are grouped by the subsystem or pathway that their identifiers have in BiGG, VMH, KEGG or MetaCyc, so a group may be only a fragment of its pathway.

1. Fumarase (FUM), EC 4.2.1.2
   Fumarate + H2O <-> L-Malate  (cytosol)
   Genes: WP_012174122.1

2. Malate dehydrogenase (MDH), EC 1.1.1.37
   L-Malate + NAD+ <-> H+ + NADH + Oxaloacetate  (cytosol)
   Genes: WP_012175790.1 or WP_012176397.1

3. Citrate synthase (CS), EC 2.3.3.3
   Acetyl-CoA + H2O + Oxaloacetate -> Citrate + CoA + H+  (cytosol)
   Genes: WP_012173455.1 or WP_012174491.1

4. Aconitase (ACONT), EC 4.2.1.3
   Citrate <-> Isocitrate  (cytosol)
   Genes: WP_012174431.1

5. Aconitase (half-reaction B, Isocitrate hydro-lyase) (ACONTb), EC 4.2.1.3
   Cis-Aconitate + H2O <-> Isocitrate  (cytosol)
   Genes: WP_012174431.1

6. Isocitrate dehydrogenase (NADP) (ICDHyr), EC 1.1.1.42
   Isocitrate + NADP+ <-> 2-Oxoglutarate + CO2 + NADPH  (cytosol)
   Genes: WP_012175324.1

7. Aconitase (half-reaction A, Citrate hydro-lyase) (ACONTa), EC 4.2.1.3
   Citrate <-> Cis-Aconitate + H2O  (cytosol)
   Genes: WP_012174431.1

8. Succinyl-CoA synthetase (ADP-forming) (SUCOAS), EC 6.2.1.5
   ATP + CoA + Succinate <-> ADP + Phosphate + Succinyl-CoA  (cytosol)
   Genes: (WP_012173502.1 and WP_012173503.1) or (WP_012173502.1 and WP_012173566.1)

Genes: WP_012174431.1, WP_012173455.1, WP_012174491.1, WP_012174122.1, WP_012175324.1, WP_012175790.1, WP_012176397.1, WP_012173502.1, WP_012173503.1, WP_012173566.1